MapMan bin: Protein biosynthesis > organelle machinery > translation initiation > initiation factor (IF-3)
Species: Lotus japonicus
Database: MapMan bin assignment (MapMan store resource 543)
Identifier: 17.6.3.4
Parent bin: Protein biosynthesis > organelle machinery > translation initiation

Genes assigned to this bin (2):
- lotjagi4g1v0289600
- lotjagi5g1v0349600
